# Endocytosis - Methylotuvimicrobium buryatense
KEGG pathway mbur04144
Organism: Methylotuvimicrobium buryatense (Prokaryotes > Bacteria > other Gammaproteobacteria > Methylotuvimicrobium)
Projected from a reference pathway through KEGG orthologs, so not all of it need apply to this organism.
Class: Cellular Processes > Transport and catabolism

[Genes]
EQU24_13555: hypothetical protein [K01115; EC 3.1.4.4]
